Iron-sulfur cluster biosynthesis in [Clostridium] symbiosum WAL-14163

Class: Cofactor biosynthesis. Proteins placed by automatic annotation (unreviewed entries).

Member: cysteine desulfurase (EC 2.8.1.7). Genes: iscS (HMPREF9474_02868, E7GPM3)
  (sulfur carrier)-H + L-cysteine = (sulfur carrier)-SH + L-alanine [RHEA:43892]
